Tryptophan metabolism in Anaerotruncus colihominis ERR1022453
Subsystem of AGORA2 Anaerotruncus colihominis ERR1022453, a genome-scale metabolic model of Anaerotruncus colihominis ERR1022453, version 2.01. It holds 5 reactions and 2 genes.

1. Acetyl Coenzyme A C-Acetyltransferase (ACACT1r), EC 2.3.1.9
   2 Acetyl-CoA <-> Acetoacetyl-CoA + CoA  (cytosol)
   Genes: ERR1022453.contigs.RAST.CDS.1741 or ERR1022453.contigs.RAST.CDS.1741

2. tryptophan synthase (indoleglycerol phosphate) (TRPS1), EC 4.2.1.20
   C-(3-Indolyl)-glycerol 3-phosphate + L-serine -> Glyceraldehyde 3-phosphate + H2O + L-tryptophan  (cytosol)
   Genes: ERR1022453.contigs.RAST.CDS.3529 and unknown gene

3. (1S,2R)-1-C-(indol-3-yl)glycerol 3-phosphate (TRPS3r), EC 4.2.1.20
   C-(3-Indolyl)-glycerol 3-phosphate <-> Glyceraldehyde 3-phosphate + Indole  (cytosol)
   Genes: ERR1022453.contigs.RAST.CDS.3529 and unknown gene

4. Tryptophanase (L-tryptophan) (TRPAS2), EC 4.1.99.1
   H2O + L-tryptophan <-> Indole + Ammonium + Pyruvate  (cytosol)

5. tryptophan synthase (indole) (TRPS2), EC 4.2.1.122, 4.2.1.20
   Indole + L-serine -> H2O + L-tryptophan  (cytosol)
   Genes: ERR1022453.contigs.RAST.CDS.3529 and unknown gene